# Riboflavin metabolism - Bubalus bubalis (water buffalo)
KEGG pathway bbub00740
Organism: Bubalus bubalis (water buffalo) (Eukaryotes > Animals > Mammals > Artiodactyla)
Derived from the reference map by orthology, which does not show that the pathway is active here.
Class: Metabolism > Metabolism of cofactors and vitamins

## Reactions
- Riboflavin => FMN. ATP + Riboflavin <=> ADP + FMN (R00549, EC 2.7.1.26). Catalysed by riboflavin kinase: RFK (102390809).
- FMN => FAD. ATP + FMN <=> Diphosphate + FAD (R00161, EC 2.7.7.2). Catalysed by FAD synthetase: FLAD1 (102407883).
- FMN => Riboflavin. FMN + H2O <=> Riboflavin + Orthophosphate (R00548, EC 3.1.3.2). Catalysed by tartrate-resistant acid phosphatase type 5: ACP5 (102404540); low molecular weight phosphotyrosine protein phosphatase: ACP1 (102397114); lysosomal acid phosphatase: ACP2 (102389899).
- Riboflavin => Reduced riboflavin. Reduced riboflavin + NADP+ <=> Riboflavin + NADPH + H+ (R05707, EC 1.5.1.30). Catalysed by biliverdin reductase / flavin reductase: BLVRB (102402107).
- FAD => FMN. FAD + H2O <=> AMP + FMN (R00160, EC 3.6.1.9). Catalysed by ectonucleotide pyrophosphatase/phosphodiesterase family member 1/3: ENPP3 (102390182), ENPP1 (102416657).
- FAD => FADH2. FAD + NADPH + H+ <=> FADH2 + NADP+ (R09520, EC 1.5.1.30). Catalysed by biliverdin reductase / flavin reductase: BLVRB.
